Glutamine biosynthesis in Desulfosediminicola ganghwensis IMCC35004

Genome GCF_005116675.2 (Thermodesulfobacteriota); 6 of 6 orthologous groups present.

- GdhA, Glutamate dehydrogenase (COG0334; EC 1.4.1.2;EC 1.4.1.4): FCL45_RS09210 (WP_136799505.1, 393 aa), FCL45_RS11250 (WP_136796865.1, 370 aa), FCL45_RS20765 (WP_136796940.1, 449 aa)
- GlnA, Glutamine synthetase (COG0174; EC 6.3.1.2): FCL45_RS23300 (WP_136795739.1, 442 aa)
- GltB1, Glutamate synthase domain 1 (COG0067; EC 1.4.1.13): FCL45_RS11025 (WP_136796905.1, 1483 aa), FCL45_RS12880 (WP_136797875.1, 380 aa)
- GltB2, Glutamate synthase domain 2 (COG0069; EC 1.4.1.13): FCL45_RS06195 (WP_275942952.1, 457 aa), FCL45_RS11025 (WP_136796905.1, 1483 aa), FCL45_RS12875 (WP_136797876.1, 546 aa)
- GltB3, Glutamate synthase domain 3 (COG0070; EC 1.4.1.13): FCL45_RS11025 (WP_136796905.1, 1483 aa), FCL45_RS12870 (WP_136797877.1, 785 aa)
- GltD, NADPH-dependent glutamate synthase small chain (COG0493; EC 1.4.1.13): FCL45_RS00640 (WP_136795377.1, 410 aa), FCL45_RS07440 (WP_136797432.1, 590 aa), FCL45_RS07690 (WP_136797346.1, 671 aa), FCL45_RS09580 (WP_228721468.1, 1406 aa), FCL45_RS10050 (WP_136796299.1, 677 aa), FCL45_RS11020 (WP_136796906.1, 473 aa), FCL45_RS12870 (WP_136797877.1, 785 aa), FCL45_RS17285 (WP_136799062.1, 470 aa), FCL45_RS18580 (WP_136799077.1, 710 aa)
